A KEGG organism pathway
Organism: Oryctolagus cuniculus (rabbit) (Eukaryotes > Animals > Mammals > Lagomorpha)
The steps and any description are KEGG's general ones. This genome's genes are matched to them by orthology.

Reactions
(Glc)3 (GlcNAc)2 (Man)9 (PP-Dol)1 + Protein asparagine => Dolichyl diphosphate + (Glc)3 (GlcNAc)2 (Man)9 (Asn)1. Protein asparagine + G00008 <=> Dolichyl diphosphate + G00009 (R05976, EC 2.4.99.18). Catalysed by dolichyl-diphosphooligosaccharide---protein glycosyltransferase: STT3A (100348537), STT3B (100337742); dolichyl-diphosphooligosaccharide---protein glycosyltransferase subunit 1 (ribophorin I): 103351004, RPN1 (100341860); dolichyl-diphosphooligosaccharide---protein glycosyltransferase subunit 2 (ribophorin II): RPN2 (103348184); dolichyl-diphosphooligosaccharide---protein glycosyltransferase subunit DAD1/OST2: DAD1 (100355816); dolichyl-diphosphooligosaccharide---protein glycosyltransferase subunit 3/6: TUSC3 (100341242); dolichyl-diphosphooligosaccharide---protein glycosyltransferase subunit DDOST/WBP1: DDOST (100341880).
(GlcNAc)2 (Man)8 (Asn)1 => (GlcNAc)2 (Man)5 (Asn)1. G10694 + 3 H2O <=> G00012 + 3 D-Mannose (R12479, EC 3.2.1.113). Catalysed by mannosyl-oligosaccharide alpha-1,2-mannosidase: MAN1A1 (100009182), MAN1C1 (100354369), MAN1A2 (100338665).
(GlcNAc)2 (Man)5 (Asn)1 => (GlcNAc)3 (Man)5 (Asn)1. UDP-N-acetyl-D-glucosamine + G00012 <=> UDP + G00013 (R05983, EC 2.4.1.101). Catalysed by alpha-1,3-mannosyl-glycoprotein beta-1,2-N-acetylglucosaminyltransferase: MGAT1 (100009521).
(GlcNAc)3 (Man)5 (Asn)1 => (GlcNAc)3 (Man)3 (Asn)1. G00013 + 2 H2O <=> G00014 + 2 alpha-D-Mannose (R05984, EC 3.2.1.114). Catalysed by alpha-mannosidase II: MAN2A1 (100350334), MAN2A2 (100345634).
(GlcNAc)3 (Man)3 (Asn)1 => (GlcNAc)4 (Man)3 (Asn)1. UDP-N-acetyl-D-glucosamine + G00014 <=> UDP + G00015 (R05985, EC 2.4.1.143). Catalysed by alpha-1,6-mannosyl-glycoprotein beta-1,2-N-acetylglucosaminyltransferase: MGAT2 (100348676).
(GlcNAc)4 (Man)3 (Asn)1 => Core fucose. GDP-L-fucose + G00015 <=> GDP + Core fucose (R05988, EC 2.4.1.68). Catalysed by glycoprotein 6-alpha-L-fucosyltransferase: FUT8 (100341974).
(GlcNAc)3 (Man)3 (Asn)1 => (GlcNAc)3 (LFuc)1 (Man)3 (Asn)1. GDP-L-fucose + G00014 <=> GDP + G10770 (R09319, EC 2.4.1.68). Catalysed by glycoprotein 6-alpha-L-fucosyltransferase: FUT8.
(Gal)1 (GlcNAc)3 (LFuc)1 (Man)3 (Asn)1 => (Gal)1 (GlcNAc)2 (LFuc)1 (Man)3 (Asn)1. G13057 + H2O <=> N-Acetyl-D-glucosamine + G13058 (R09323, EC 3.2.1.52). Catalysed by hexosaminidase: HEXD (100345291).
UDP-N-acetyl-D-glucosamine + N-Acetyl-D-glucosaminyldiphosphodolichol <=> UDP + N,N'-Chitobiosyldiphosphodolichol (R05970, EC 2.4.1.141). Catalysed by beta-1,4-N-acetylglucosaminyltransferase: 100344143, ALG13 (100342997); beta-1,4-N-acetylglucosaminyltransferase: ALG14 (100350419).
GDP-D-mannose + N,N'-Chitobiosyldiphosphodolichol <=> GDP + G00003 (R05972, EC 2.4.1.142). Catalysed by beta-1,4-mannosyltransferase: ALG1 (100353396).
GDP-D-mannose + G00003 <=> GDP + G00004 (R05973, EC 2.4.1.132). Catalysed by alpha-1,3/alpha-1,6-mannosyltransferase: ALG2 (100353637).
G00005 + GDP-D-mannose <=> G10526 + GDP (R06127, EC 2.4.1.131). Catalysed by alpha-1,2-mannosyltransferase: ALG11 (100340094).
G10526 + GDP-D-mannose <=> G00006 + GDP (R06128, EC 2.4.1.131). Catalysed by alpha-1,2-mannosyltransferase: ALG11.
GDP-D-mannose + G00004 <=> GDP + G00005 (R06238, EC 2.4.1.257). Catalysed by alpha-1,3/alpha-1,6-mannosyltransferase: ALG2.
Dolichyl phosphate D-mannose + G00006 <=> Dolichyl phosphate + G10595 (R06258, EC 2.4.1.258). Catalysed by alpha-1,3-mannosyltransferase: ALG3 (100358108).
Dolichyl phosphate D-mannose + G10596 <=> Dolichyl phosphate + G10597 (R06260, EC 2.4.1.260). Catalysed by alpha-1,6-mannosyltransferase: ALG12 (100346344).
Dolichyl phosphate D-mannose + G10597 <=> Dolichyl phosphate + G00007 (R06261, EC 2.4.1.261). Catalysed by alpha-1,2-mannosyltransferase: ALG9 (100355011).

Interactions and regulation (reference wiring, genes placed by orthology)
Key: -> activation, -| inhibition, => induced expression, =| repressed expression, --- binding, -+- dissociation, ..> indirect effect, -/- lost interaction, ... state change.
MAN1A1/MAN1C1/MAN1A2 is linked to MGAT1 (relation type not given)
MGAT1 is linked to MAN2A1/MAN2A2 (relation type not given)
MAN2A1/MAN2A2 is linked to MGAT2 (relation type not given)

Other genes on the map
HEXB (100009508): hexosaminidase subunit beta [K12373; EC 3.2.1.52]
HEXA (100008950): hexosaminidase subunit alpha [K12373; EC 3.2.1.52]
MGAT4C (100339976): MGAT4 family member [K13748; EC 2.4.1.201, 2.4.1.145]

The pathway described above: Various types of N-glycan biosynthesis - Oryctolagus cuniculus (rabbit)
KEGG pathway ocu00513
Class: Metabolism > Glycan biosynthesis and metabolism

Modules complete in this genome
N-glycosylation by oligosaccharyltransferase (M00072)
